Reproductive structure development

Organism: Sesamum indicum
Source: Plant Reactome R-SIN-9031669; GO: reproductive structure development (GO:0048608)

Inferred computationally, by protein orthology, from the curated rice pathway; names of forms and residue numbers follow that pathway's proteins.

Part of: Growth and developmental processes
Contains the pathways:
- Reproductive meristem phase change
- Flower development
- Inflorescence development
- Anther and pollen development
- Seed development

Genes (sub-pathways included) (142): ADG1, AFB2, AN3, ARA7, BZR1, DBE1, ETT, GBSS1, ISA3, LOC105155484, LOC105156218, LOC105156251, LOC105156674, LOC105157467, LOC105157709, LOC105157725, LOC105157951, LOC105158068, LOC105158218, LOC105159332, LOC105159507, LOC105159512, LOC105159924, LOC105161096, LOC105161279, LOC105162507, LOC105163181, LOC105163185, LOC105163334, LOC105163538, LOC105163746, LOC105165663, LOC105165993, LOC105166523, LOC105166607, LOC105167156, LOC105167455, LOC105167504, LOC105167619, LOC105168073, LOC105168180, LOC105168362, LOC105168462, LOC105168517, LOC105169516, LOC105169977, LOC105170291, LOC105170999, LOC105171637, LOC105171937, LOC105172405, LOC105172741, LOC105173386, LOC105173429, LOC105174916, LOC105176178, LOC105176652, LOC105177571, LOC105177844, LOC105177971, LOC105178262, LOC105178574, LOG7, MP, SIN_1000245, SIN_1001791, SIN_1003363, SIN_1004015, SIN_1004110, SIN_1004216, SIN_1004412, SIN_1004975, SIN_1005013, SIN_1005421, SIN_1005481, SIN_1005842, SIN_1006960, SIN_1006995, SIN_1007176, SIN_1007471, SIN_1008037, SIN_1009423, SIN_1009544, SIN_1009725, SIN_1010064, SIN_1010300, SIN_1010338, SIN_1010619, SIN_1011115, SIN_1011353, SIN_1011402, SIN_1011486, SIN_1011518, SIN_1011576, SIN_1011762, SIN_1012796, SIN_1012806, SIN_1012886, SIN_1012970, SIN_1012989, SIN_1013273, SIN_1013757, SIN_1013758, SIN_1013823, SIN_1013829, SIN_1015145, SIN_1015173, SIN_1015415, SIN_1016170, SIN_1016874, SIN_1016944, SIN_1017127, SIN_1017131, SIN_1017608, SIN_1018907, SIN_1019028, SIN_1019240, SIN_1019783, SIN_1020175, SIN_1020978, SIN_1021336, SIN_1021838, SIN_1021914, SIN_1022166, SIN_1022364, SIN_1022857, SIN_1023052, SIN_1023598, SIN_1024122, SIN_1024170, SIN_1024436, SIN_1024654, SIN_1025546, SIN_1025987, SIN_1026218, SIN_1026932, SIN_1027115, SPL3, SPL9, SS2, VIN3, VRN5